A KEGG organism pathway
Organism: Sinocyclocheilus grahami (golden-line barbel) (Eukaryotes > Animals > Fishes > Cypriniformes)
Derived from the reference map by orthology, which does not show that the pathway is active here.

Genes:
mrpl10 (107566794): large subunit ribosomal protein L10 [K02864]
rpl10a (107549967): large subunit ribosomal protein L10Ae [K02865]
107577384: large subunit ribosomal protein L10Ae [K02865]
rpl10 (107570282): large subunit ribosomal protein L10e [K02866]
107589447: 60S ribosomal protein L11-like [K02868]
107591640: 60S ribosomal protein L11 isoform X1 [K02868]
rpl14 (107602368): large subunit ribosomal protein L14e [K02875]
mrpl15 (107558956): large subunit ribosomal protein L15 [K02876]
rpl15 (107569909): large subunit ribosomal protein L15e [K02877]
mrpl16 (107557253): large subunit ribosomal protein L16 [K02878]
mrpl18 (107602579): large subunit ribosomal protein L18 [K02881]
rpl18a (107568722): large subunit ribosomal protein L18Ae [K02882]
107579853: large subunit ribosomal protein L18Ae [K02882]
107550789: large subunit ribosomal protein L18e [K02883]
rpl18 (107596666): large subunit ribosomal protein L18e [K02883]
mrpl19 (107556135): large subunit ribosomal protein L19 [K02884]
mrpl2 (107568034): large subunit ribosomal protein L2 [K02886]
mrpl20 (107573136): large subunit ribosomal protein L20 [K02887]
mrpl21 (107566133): large subunit ribosomal protein L21 [K02888]
mrpl22 (107561705): large subunit ribosomal protein L22 [K02890]
rpl23a (107548218): large subunit ribosomal protein L23Ae [K02893]
107573306: large subunit ribosomal protein L23Ae [K02893]
rpl23 (107582975): large subunit ribosomal protein L23e [K02894]
107575619: 60S ribosomal protein L24 [K02896]
107581097: 60S ribosomal protein L26-like [K02898]
mrpl27 (107556567): large subunit ribosomal protein L27 [K02899]
107584394: large subunit ribosomal protein L27 [K02899]
rpl27a (107575935): large subunit ribosomal protein L27Ae [K02900]
rpl27 (107551168): 60S ribosomal protein L27 [K02901]
rpl29 (107571509): large subunit ribosomal protein L29e [K02905]
mrpl3 (107591993): large subunit ribosomal protein L3 [K02906]
107568970: 39S ribosomal protein L30, mitochondrial-like isoform X1 [K02907]
107597392: 39S ribosomal protein L30, mitochondrial-like [K02907]
107556349: 60S ribosomal protein L30-like [K02908]
rpl31 (107581247): large subunit ribosomal protein L31e [K02910]
mrpl32 (107592435): 39S ribosomal protein L32, mitochondrial-like [K02911]
rpl32 (107557975): large subunit ribosomal protein L32e [K02912]
107562729: large subunit ribosomal protein L32e [K02912]
mrpl33 (107566111): large subunit ribosomal protein L33 [K02913]
107585198: large subunit ribosomal protein L34 [K02914]
rpl35a (107576622): large subunit ribosomal protein L35Ae [K02917]
mrpl36 (107595628): large subunit ribosomal protein L36 [K02919]
rpl39 (107550744): large subunit ribosomal protein L39e [K02924]
rpl3 (107551170): large subunit ribosomal protein L3e [K02925]
mrpl4 (107597183): large subunit ribosomal protein L4 [K02926]
107564731: ubiquitin-like [K02927]
rpl36a (107565436): 60S ribosomal protein L36a [K02929]
107560057: 60S ribosomal protein L6-like [K02934]
rpl7a (107596970): 60S ribosomal protein L7a [K02936]
rpl9 (107548369): large subunit ribosomal protein L9e [K02940]
rplp1 (107557459): large subunit ribosomal protein LP1 [K02942]
107580075: large subunit ribosomal protein LP1 [K02942]
mrps10 (107570165): small subunit ribosomal protein S10 [K02946]
107590366: small subunit ribosomal protein S11e [K02949]
rps11 (107601234): small subunit ribosomal protein S11e [K02949]
107548205: 28S ribosomal protein S12, mitochondrial-like [K02950]
107586033: 40S ribosomal protein S13 [K02953]
107578662: small subunit ribosomal protein S15Ae [K02957]
rps15a (107579602): small subunit ribosomal protein S15Ae [K02957]
107578086: small subunit ribosomal protein S15e [K02958]
rps15 (107597166): small subunit ribosomal protein S15e [K02958]
mrps16 (107582477): small subunit ribosomal protein S16 [K02959]
rps18 (107566947): small subunit ribosomal protein S18e [K02964]
107567812: small subunit ribosomal protein S18e [K02964]
rps20 (107570429): small subunit ribosomal protein S20e [K02969]
107579695: small subunit ribosomal protein S20e [K02969]
mrps21 (107589503): 28S ribosomal protein S21, mitochondrial-like [K02970]
rps21 (107559860): small subunit ribosomal protein S21e [K02971]
rps23 (107597218): 40S ribosomal protein S23 [K02973]
107564358: small subunit ribosomal protein S24e [K02974]
rps24 (107588629): small subunit ribosomal protein S24e [K02974]
107567735: ubiquitin-40S ribosomal protein S27a [K02977]
107579327: ubiquitin-40S ribosomal protein S27a [K02977]
107579955: ubiquitin-40S ribosomal protein S27a-like [K02977]
107550595: 40S ribosomal protein S28 [K02979]
107586079: 40S ribosomal protein S28-like [K02979]
rps29 (107557002): small subunit ribosomal protein S29e [K02980]
107583605: 40S ribosomal protein S2-like [K02981]
107555153: ubiquitin-like protein FUBI [K02983]
faua (107557010): ubiquitin-like protein FUBI [K02983]
107567395: ubiquitin-like protein FUBI [K02983]
rps3 (107594369): small subunit ribosomal protein S3e [K02985]
107600794: small subunit ribosomal protein S3e [K02985]
107557502: small subunit ribosomal protein S4e [K02987]
rps4x (107596468): small subunit ribosomal protein S4e [K02987]
107553320: 28S ribosomal protein S5, mitochondrial-like [K02988]
107575615: small subunit ribosomal protein S6 [K02990]
107579769: small subunit ribosomal protein S7 [K02992]
mrps7 (107601592): small subunit ribosomal protein S7 [K02992]
107549844: 40S ribosomal protein S8-like [K02995]
107559921: small subunit ribosomal protein S9 [K02996]
107551921: 40S ribosomal protein SA-like [K02998]
107559304: guanine nucleotide-binding protein subunit beta-2-like 1 [K14753]
107585688: guanine nucleotide-binding protein subunit beta-2-like 1 [K14753]
107587078: guanine nucleotide-binding protein subunit beta-2-like 1 [K14753]
107599381: guanine nucleotide-binding protein subunit beta-2-like 1 [K14753]
mrpl58 (107598579): peptidyl-tRNA hydrolase ICT1, mitochondrial [K15033; EC 3.1.1.29]
aurkaip1 (107571831): aurora kinase A-interacting protein-like [K16830]
107578281: aurora kinase A-interacting protein-like [K16830]
mrps25 (107594967): small subunit ribosomal protein S25 [K17404]
mrps27 (107569668): small subunit ribosomal protein S27 [K17406]
107569126: small subunit ribosomal protein S28 [K17407]
dap3 (107598433): 28S ribosomal protein S29, mitochondrial-like isoform X1 [K17408]
107567146: small subunit ribosomal protein S30 [K17409]
mrps30 (107587494): small subunit ribosomal protein S30 [K17409]
mrps31 (107599943): small subunit ribosomal protein S31 [K17410]
mrps35 (107549586): small subunit ribosomal protein S35 [K17413]
mrpl37 (107588885): large subunit ribosomal protein L37 [K17418]
107567802: large subunit ribosomal protein L38 [K17419]
mrpl39 (107557248): large subunit ribosomal protein L39 [K17420]
107578261: large subunit ribosomal protein L42 [K17423]
mrpl42 (107590512): large subunit ribosomal protein L42 [K17423]
mrpl49 (107548865): large subunit ribosomal protein L49 [K17430]
107580894: large subunit ribosomal protein L49 [K17430]
mrpl52 (107562496): large subunit ribosomal protein L52 [K17433]
107561894: 39S ribosomal protein L54, mitochondrial-like [K17435]
107550988: pentatricopeptide repeat domain-containing protein 3, mitochondrial-like [K17659]
ptcd3 (107558057): pentatricopeptide repeat domain-containing protein 3, mitochondrial-like [K17659]

The pathway described above: Ribosome - Sinocyclocheilus grahami (golden-line barbel)
KEGG pathway sgh03010
Class: Genetic Information Processing > Translation
